transport > cyclic nucleotide or calcium regulated channels;transport > potassium
Chlamydomonas reinhardtii, MapMan bin assignment (MapMan 3, JGI v5.5)

Parent bin: transport > cyclic nucleotide or calcium regulated channels;transport

Genes assigned to this bin (1):
- CHLRE_06g278111v5 (uncharacterized protein)
